Arginine and proline metabolism in unclassified Erysipelatoclostridium (metagenomic species pangenome msp_0927)
Subsystem of Gut microbiome atlas model msp_0927, a genome-scale metabolic model of unclassified Erysipelatoclostridium (metagenomic species pangenome msp_0927). It holds 19 reactions.
The model file names no subsystems; reactions are grouped by the subsystem or pathway that their identifiers have in BiGG, VMH, KEGG or MetaCyc, so a group may be only a fragment of its pathway.

1. N2-Acetyl-L-ornithine amidohydrolase (rxn00469), EC 3.5.1.14, 3.5.1.16
   H2O + N-Acetylornithine => Acetate + Ornithine  (cytosol)

2. L-Ornithine carboxy-lyase (rxn00470), EC 4.1.1.17
   Ornithine + H+ => CO2 + Putrescine  (cytosol)

3. Acetyl-CoA:alkane-alpha,omega-diamine N-acetyltransferase (rxn00855), EC 2.3.1.57
   Acetyl-CoA + Putrescine => CoA + H+ + N-Acetylputrescine  (cytosol)

4. putrescine:2-oxoglutarate aminotransferase (rxn00856), EC 2.6.1.29, 2.6.1.82
   2-Oxoglutarate + Putrescine <=> L-Glutamate + 4-Aminobutanal  (cytosol)

5. ATP:L-glutamate 5-phosphotransferase (rxn00179), EC 2.7.2.11
   ATP + L-Glutamate + H+ <=> ADP + L-Glutamyl 5-phosphate  (cytosol)

6. Acetyl-CoA:L-glutamate N-acetyltransferase (rxn00192), EC 2.3.1.1
   Acetyl-CoA + L-Glutamate => CoA + H+ + N-Acetyl-L-glutamate  (cytosol)

7. N2-Acetyl-L-ornithine:L-glutamate N-acetyltransferase (rxn01636), EC 2.3.1.35
   L-Glutamate + N-Acetylornithine <=> Ornithine + N-Acetyl-L-glutamate  (cytosol)

8. ATP:N-acetyl-L-glutamate 5-phosphotransferase (rxn01917), EC 2.7.2.8
   ATP + H+ + N-Acetyl-L-glutamate <=> ADP + n-acetylglutamyl-phosphate  (cytosol)

9. N-Acetyl-L-glutamate-5-semialdehyde:NADP+ 5-oxidoreductase (rxn02465), EC 1.2.1.38
   NADP + Phosphate + 2-Acetamido-5-oxopentanoate <=> NADPH + n-acetylglutamyl-phosphate  (cytosol)

10. N2-Acetyl-L-ornithine:2-oxoglutarate aminotransferase (rxn01637), EC 2.6.1.11
   2-Oxoglutarate + N-Acetylornithine <=> L-Glutamate + 2-Acetamido-5-oxopentanoate  (cytosol)

11. 4-Aminobutyraldehyde:NAD+ oxidoreductase (rxn01459), EC 1.2.1.3
   H2O + NADP + 4-Aminobutanal => NADPH + 2 H+ + GABA  (cytosol)

12. 4-aminobutanal:NAD+ 1-oxidoreductase (rxn01851), EC 1.2.1.19, 1.2.1.3
   H2O + NAD + 4-Aminobutanal => NADH + 2 H+ + GABA  (cytosol)

13. L-Proline:NAD+ 5-oxidoreductase (rxn00929), EC 1.5.1.2
   NAD + L-Proline <=> NADH + H+ + 1-Pyrroline-5-carboxylate  (cytosol)

14. L-Proline:NADP+ 5-oxidoreductase (rxn00931), EC 1.5.1.2
   NADP + L-Proline <=> NADPH + H+ + 1-Pyrroline-5-carboxylate  (cytosol)

15. 4-Guanidinobutanamide amidohydrolase (rxn02275), EC 3.5.1.4
   H2O + 4-Guanidinobutanamide => NH3 + 4-Guanidinobutanoate  (cytosol)

16. trans-4-Hydroxy-L-proline:NAD+ 5-oxidoreductase (rxn02356), EC 1.5.1.2, 1.5.1.12
   NAD + trans-4-Hydroxy-L-proline <=> NADH + H+ + 3-Hydroxy-L-1-pyrroline-5-carboxylate  (cytosol)

17. trans-4-Hydroxy-L-proline:NADP+ 5-oxidoreductase (rxn02358), EC 1.5.1.2, 1.5.1.12
   NADP + trans-4-Hydroxy-L-proline <=> NADPH + H+ + 3-Hydroxy-L-1-pyrroline-5-carboxylate  (cytosol)

18. N4-Acetylaminobutanal:NAD+ oxidoreductase (rxn03423), EC 1.2.1.3
   H2O + NAD + N4-Acetylaminobutanal => NADH + 2 H+ + 4-Acetamidobutanoate  (cytosol)

19. rxn05124, EC 1.4.3.-
   H2O + O2 + gamma-L-Glutamylputrescine => NH3 + H2O2 + gamma-glutamyl-gamma-butyraldehyde  (cytosol)